Siroheme biosynthesis in Chryseobacterium populi

Class: Porphyrin-containing compound metabolism. Proteins placed by automatic annotation (unreviewed entries).

Sub-pathway: sirohydrochlorin from precorrin-2
Step 1 of 1: precorrin-2 dehydrogenase (EC 1.3.1.76). Genes: PMI13_02687 (J2JSL1)
  precorrin-2 + NAD(+) = sirohydrochlorin + NADH + 2 H(+) [RHEA:15613]
